A KEGG organism pathway
Organism: Jonesia denitrificans (Prokaryotes > Bacteria > Actinomycetota > Jonesia)
Derived from the reference map by orthology, which does not show that the pathway is active here.

## Reaction sequence 1 (genes listed for only part of it)
(1) GTP => Formamidopyrimidine nucleoside triphosphate. GTP + H2O <=> Formamidopyrimidine nucleoside triphosphate (R00428, EC 3.5.4.16). Catalysed by GTP cyclohydrolase IA: Jden_2103.
(2) Formamidopyrimidine nucleoside triphosphate => 2,5-Diaminopyrimidine nucleoside triphosphate. Formamidopyrimidine nucleoside triphosphate + H2O <=> 2,5-Diaminopyrimidine nucleoside triphosphate + Formate (R05046, EC 3.5.4.16). Catalysed by GTP cyclohydrolase IA: Jden_2103.
(3) 2,5-Diaminopyrimidine nucleoside triphosphate <=> 2,5-Diamino-6-(5'-triphosphoryl-3',4'-trihydroxy-2'-oxopentyl)-amino-4-oxopyrimidine (R05048, EC 3.5.4.16). Catalysed by GTP cyclohydrolase IA: Jden_2103.
(4) 2,5-Diamino-6-(5'-triphosphoryl-3',4'-trihydroxy-2'-oxopentyl)-amino-4-oxopyrimidine => 7,8-Dihydroneopterin 3'-triphosphate. 7,8-Dihydroneopterin 3'-triphosphate + H2O <=> 2,5-Diamino-6-(5'-triphosphoryl-3',4'-trihydroxy-2'-oxopentyl)-amino-4-oxopyrimidine (R04639, EC 3.5.4.16). Catalysed by GTP cyclohydrolase IA: Jden_2103.
(5) 7,8-Dihydroneopterin 3'-triphosphate => Dihydroneopterin phosphate. Reaction R04638. No gene is listed for this step.
(6) Dihydroneopterin phosphate => 7,8-Dihydroneopterin. Reaction R04621. No gene is listed for this step.
(7) 7,8-Dihydroneopterin => 6-(Hydroxymethyl)-7,8-dihydropterin. Reaction R03504. No gene is listed for this step.
(8) 6-(Hydroxymethyl)-7,8-dihydropterin => 6-Hydroxymethyl-7,8-dihydropterin diphosphate. Reaction R03503. No gene is listed for this step.
(9) From the product of step 7: 6-(Hydroxymethyl)-7,8-dihydropterin => Dihydropteroate. 6-(Hydroxymethyl)-7,8-dihydropterin + 4-Aminobenzoate <=> Dihydropteroate + H2O (R03066, EC 2.5.1.15). Catalysed by dihydropteroate synthase: Jden_0807, Jden_2102.
(10) From the product of step 8: 6-Hydroxymethyl-7,8-dihydropterin diphosphate => Dihydropteroate. 6-Hydroxymethyl-7,8-dihydropterin diphosphate + 4-Aminobenzoate <=> Diphosphate + Dihydropteroate (R03067, EC 2.5.1.15). Catalysed by dihydropteroate synthase: Jden_0807, Jden_2102.
(11) Dihydropteroate => Dihydrofolate. ATP + Dihydropteroate + L-Glutamate <=> ADP + Orthophosphate + Dihydrofolate (R02237, EC 6.3.2.12, 6.3.2.17). Catalysed by dihydrofolate synthase / folylpolyglutamate synthase: Jden_0971.
(12) Dihydrofolate <=> Tetrahydrofolate. Tetrahydrofolate + NAD+ <=> Dihydrofolate + NADH + H+ (R00936, EC 1.5.1.3). Catalysed by dihydrofolate reductase: Jden_1031. Alternatively: Tetrahydrofolate + NADP+ <=> Dihydrofolate + NADPH + H+ (R00939, EC 1.5.1.3). Catalysed by dihydrofolate reductase: Jden_1031.

## Further reactions
* GTP => 2,5-Diamino-6-(5-phospho-D-ribosylamino)pyrimidin-4(3H)-one. GTP + 4 H2O <=> Formate + 2,5-Diamino-6-(5-phospho-D-ribosylamino)pyrimidin-4(3H)-one + 2 Orthophosphate (R00425, EC 3.5.4.25). Catalysed by 3,4-dihydroxy 2-butanone 4-phosphate synthase / GTP cyclohydrolase II: Jden_0682.
* 7-Carboxy-7-carbaguanine => 7-Cyano-7-carbaguanine. 2 ATP + Ammonia + 7-Carboxy-7-carbaguanine <=> 2 AMP + 2 Diphosphate + 7-Cyano-7-carbaguanine (R09978, EC 6.3.4.20). Catalysed by 7-cyano-7-deazaguanine synthase: Jden_0093.
* GTP => (8S)-3',8-Cyclo-7,8-dihydroguanosine 5'-triphosphate. GTP + S-Adenosyl-L-methionine + Reduced acceptor <=> (8S)-3',8-Cyclo-7,8-dihydroguanosine 5'-triphosphate + 5'-Deoxyadenosine + L-Methionine + Acceptor (R09394, EC 4.1.99.22). Catalysed by GTP 3',8-cyclase: Jden_1242.
* (8S)-3',8-Cyclo-7,8-dihydroguanosine 5'-triphosphate => Precursor Z. (8S)-3',8-Cyclo-7,8-dihydroguanosine 5'-triphosphate + H2O <=> Precursor Z + Diphosphate (R11372, EC 4.6.1.17). Catalysed by cyclic pyranopterin monophosphate synthase: Jden_1240.
* Dihydrofolate <=> Folate. Dihydrofolate + NAD+ <=> Folate + NADH + H+ (R02235, EC 1.5.1.3). Catalysed by dihydrofolate reductase: Jden_1031.
* Folate => Tetrahydrofolate. Tetrahydrofolate + 2 NAD+ <=> Folate + 2 NADH + 2 H+ (R00937, EC 1.5.1.3). Catalysed by dihydrofolate reductase: Jden_1031.
* Tetrahydrofolate <=> THF-L-glutamate. ATP + Tetrahydrofolate + L-Glutamate <=> ADP + Orthophosphate + THF-L-glutamate (R00942, EC 6.3.2.17). Catalysed by dihydrofolate synthase / folylpolyglutamate synthase: Jden_0971.
* Folate => Tetrahydrofolate. Tetrahydrofolate + 2 NADP+ <=> Folate + 2 NADPH + 2 H+ (R00940, EC 1.5.1.3). Catalysed by dihydrofolate reductase: Jden_1031.
* Dihydrofolate <=> Folate. Dihydrofolate + NADP+ <=> Folate + NADPH + H+ (R02236, EC 1.5.1.3). Catalysed by dihydrofolate reductase: Jden_1031.
* 7,8-Dihydrobiopterin => Tetrahydrobiopterin. Tetrahydrobiopterin + NADP+ <=> 7,8-Dihydrobiopterin + NADPH + H+ (R11765, EC 1.5.1.3). Catalysed by dihydrofolate reductase: Jden_1031.
* Chorismate => 4-Amino-4-deoxychorismate. Chorismate + L-Glutamine <=> 4-Amino-4-deoxychorismate + L-Glutamate (R01716, EC 2.6.1.85). Catalysed by para-aminobenzoate synthetase component II: Jden_0168; para-aminobenzoate synthetase component I: Jden_1382.
* THF-polyglutamate <=> THF-polyglutamate. ATP + THF-polyglutamate(n) + L-Glutamate <=> ADP + Orthophosphate + THF-polyglutamate(n+1) (R04241, EC 6.3.2.17). Catalysed by dihydrofolate synthase / folylpolyglutamate synthase: Jden_0971.

## Compounds on the reference map, across all species
GTP; Tetrahydrofolate; 5-Phospho-alpha-D-ribose 1-diphosphate; 4-Hydroxybenzoate; Chorismate; Glycolaldehyde; Dihydrobiopterin; Tetrahydrobiopterin; Dihydrofolate; Folate; 4-Aminobenzoate; Sepiapterin; Dihydropteroate; 5,6,7,8-Tetrahydromethanopterin; 6-(Hydroxymethyl)-7,8-dihydropterin; 2,5-Diamino-6-(5-phospho-D-ribosylamino)pyrimidin-4(3H)-one; Pyrimidodiazepine; 7,8-Dihydrobiopterin; THF-polyglutamate; 6-Pyruvoyltetrahydropterin; 6-Lactoyl-5,6,7,8-tetrahydropterin; 6-Hydroxymethyl-7,8-dihydropterin diphosphate; 7,8-Dihydroneopterin; 7,8-Dihydroneopterin 3'-triphosphate; Formamidopyrimidine nucleoside triphosphate; 2,5-Diaminopyrimidine nucleoside triphosphate; Molybdopterin; Dihydroneopterin phosphate; Neopterin; 7,8-Dihydromethanopterin; 2,5-Diamino-6-(5'-triphosphoryl-3',4'-trihydroxy-2'-oxopentyl)-amino-4-oxopyrimidine; Biopterin; THF-L-glutamate; 4-Amino-4-deoxychorismate; 4a-Hydroxytetrahydrobiopterin; 7-Cyano-7-carbaguanine; 7-Aminomethyl-7-carbaguanine; Molybdoenzyme molybdenum cofactor; Precursor Z; Tetrahydrosarcinapterin; Adenylated molybdopterin; Guanylyl molybdenum cofactor; 6-Carboxy-5,6,7,8-tetrahydropterin; 7-Carboxy-7-carbaguanine; L-threo-Tetrahydrobiopterin; 4-(beta-D-Ribofuranosyl)aniline 5'-phosphate; N-[(7,8-Dihydropterin-6-yl)methyl]-4-(beta-D-ribofuranosyl)aniline 5'-phosphate; 7,8-Dihydroneopterin 2'-phosphate; 7,8-Dihydroneopterin 2',3'-cyclic phosphate; 5,6,7,8-Tetrahydromonapterin; 7,8-Dihydromonapterin; 7,8-Dihydroxanthopterin; 7,8-Dihydromonapterin 3'-triphosphate; 4-(beta-D-Ribofuranosyl)phenol 5'-phosphate; (8S)-3',8-Cyclo-7,8-dihydroguanosine 5'-triphosphate; Cytidylyl molybdenum cofactor; Thio-molybdenum cofactor; 6-(1'-Hydroxy-2'-oxopropyl)-tetrahydropterin

Name of this pathway: Folate biosynthesis - Jonesia denitrificans
KEGG pathway jde00790
Class: Metabolism > Metabolism of cofactors and vitamins

## Related pathways
* Purine metabolism; Benzoate degradation; Phenylalanine, tyrosine and tryptophan biosynthesis; One carbon pool by folate; Methane metabolism
